L-lysine biosynthesis via DAP pathway in Roseovarius indicus

Class: Amino-acid biosynthesis. Proteins placed by automatic annotation (unreviewed entries).

Sub-pathway: (S)-tetrahydrodipicolinate from L-aspartate
Step 1 of 4: aspartate kinase (EC 2.7.2.4). Genes: XM52_14670 (A0A0T5P7Q2)
  L-aspartate + ATP = 4-phospho-L-aspartate + ADP [RHEA:23776]
Step 2 of 4: aspartate-semialdehyde dehydrogenase (EC 1.2.1.11). Genes: asd (XM52_03085, A0A0T5PF27)
  L-aspartate 4-semialdehyde + phosphate + NADP(+) = 4-phospho-L-aspartate + NADPH + H(+) [RHEA:24284]
Step 3 of 4: 4-hydroxy-tetrahydrodipicolinate synthase (EC 4.3.3.7). Genes: dapA (XM52_11435, A0A0T5P9D1), dapA (XM52_03140, A0A0T5PFE8)
  L-aspartate 4-semialdehyde + pyruvate = (2S,4S)-4-hydroxy-2,3,4,5-tetrahydrodipicolinate + H2O + H(+) [RHEA:34171]
Step 4 of 4: 4-hydroxy-tetrahydrodipicolinate reductase (EC 1.17.1.8). Genes: dapB (XM52_01400, A0A0T5PE43)
  (S)-2,3,4,5-tetrahydrodipicolinate + NAD(+) + H2O = (2S,4S)-4-hydroxy-2,3,4,5-tetrahydrodipicolinate + NADH + H(+) [RHEA:35323]
  (S)-2,3,4,5-tetrahydrodipicolinate + NADP(+) + H2O = (2S,4S)-4-hydroxy-2,3,4,5-tetrahydrodipicolinate + NADPH + H(+) [RHEA:35331]

Sub-pathway: LL-2,6-diaminopimelate from (S)-tetrahydrodipicolinate (succinylase route)
Step 1 of 3: 2,3,4,5-tetrahydropyridine-2,6-dicarboxylate N-succinyltransferase (EC 2.3.1.117). Genes: dapD (XM52_03020, A0A0T5PF05)
  (S)-2,3,4,5-tetrahydrodipicolinate + succinyl-CoA + H2O = (S)-2-succinylamino-6-oxoheptanedioate + CoA [RHEA:17325]
Step 3 of 3: succinyl-diaminopimelate desuccinylase (EC 3.5.1.18). Genes: dapE (XM52_03060, A0A0T5PFW3)
  N-succinyl-(2S,6S)-2,6-diaminopimelate + H2O = (2S,6S)-2,6-diaminopimelate + succinate [RHEA:22608]

Sub-pathway: DL-2,6-diaminopimelate from LL-2,6-diaminopimelate
Step 1 of 1: diaminopimelate epimerase (EC 5.1.1.7). Genes: dapF (XM52_16360, A0A0T5P6B2)
  (2S,6S)-2,6-diaminopimelate = meso-2,6-diaminopimelate [RHEA:15393]

Sub-pathway: L-lysine from DL-2,6-diaminopimelate
Step 1 of 1: diaminopimelate decarboxylase (EC 4.1.1.20). Genes: lysA (XM52_24355, A0A0T5P2M8)
  meso-2,6-diaminopimelate + H(+) = L-lysine + CO2 [RHEA:15101]
